93221.13 (emmamglass/ProbioticsAndWomensHealth): Pentose phosphate pathway
Organism: Pandoraea pulmonicola
23 reactions and 35 genes.
The model file names no subsystems; reactions are grouped by the subsystem or pathway that their identifiers have in BiGG, VMH, KEGG or MetaCyc, so a group may be only a fragment of its pathway.
The model names genes by KEGG entries, such as ppul:RO07_24265. These are probably homologs, not this organism's own genes.

1. ATP:(R)-glycerate 2-phosphotransferase (rxn27876_c), EC 2.7.1.-, 2.7.1.165, 2.7.1.31
   Glycerate + ATP <-> 2-Phospho-D-glycerate + ADP + H+  (cytosol)
   Genes: ppul:RO07_24265 or tni:TVNIR_3182

2. Ribokinase (rxn33469_c), EC 2.7.1.15
   D-Ribose + ATP <-> ribose-5-phosphate + ADP + H+  (cytosol)
   Genes: dzc:W909_18640 or pao:Pat9b_0005

3. 5-phosphoribose isomerase (rxn38284_c), EC 5.3.1.6
   ribose-5-phosphate <-> D-Ribulose5-phosphate  (cytosol)
   Genes: pcay:FRD00_24375 or ppul:RO07_19285

4. Erythrose-4-Phosphate Epimerase (rxn28146_c), EC 5.1.3.1
   D-Ribulose5-phosphate <-> D-Xylulose5-phosphate  (cytosol)
   Genes: ppul:RO07_05765

5. Transketolase (rxn34273_c), EC 2.2.1.1
   D-Xylulose5-phosphate + alpha-D-Ribose 5-phosphate <-> Sedoheptulose7-phosphate + Glyceraldehyde3-phosphate  (cytosol)
   Genes: apv:Apar_0129 or ppul:RO07_05260

6. 2-Dehydro-3-Deoxy-D-Gluconate-6-Phosphate D-Glyceraldehyde-3-Phosphate-Lyase (rxn03884_c), EC 4.1.2.-, 4.1.2.14
   2-Keto-3-deoxy-6-phosphogluconate <-> Pyruvate + Glyceraldehyde3-phosphate  (cytosol)
   Genes: ppul:RO07_12820

7. D-Fructose 6-phosphate:D-glyceraldehyde-3-phosphate glycolaldehyde transferase (rxn27536_c), EC 2.2.1.1
   D-Xylulose5-phosphate + D-Erythrose4-phosphate <-> Glyceraldehyde3-phosphate + 6-O-phosphonato-beta-D-fructofuranose  (cytosol)
   Genes: apv:Apar_0129 or ppul:RO07_05260

8. Transaldolase (rxn33318_c), EC 2.2.1.2
   Glyceraldehyde3-phosphate + Sedoheptulose7-phosphate <-> D-fructose-6-phosphate + D-Erythrose4-phosphate  (cytosol)
   Genes: ppul:RO07_19280

9. Phosphogluconate Dehydrogenase (Decarboxylating) (rxn38009_c), EC 1.1.1.351, 1.1.1.44
   NADP + 6-Phospho-D-gluconate <-> NADPH + CO2 + D-Ribulose5-phosphate  (cytosol)
   Genes: mkr:MKOR_00050

10. 5-phosphoribose pyrophosphorylase (rxn38273_c), EC 2.7.6.1
   ATP + ribose-5-phosphate <-> AMP + H+ + PRPP  (cytosol)
   Genes: ppul:RO07_11160

11. ATP:ribose-1,5-bisphosphate phosphotransferase (rxn04651_c), EC 2.7.4.23
   Ribose 1,5-bisphosphate + ATP + H+ <-> ADP + PRPP  (cytosol)
   Genes: lhk:LHK_01589 or ppul:RO07_11345

12. Deoxyribokinase (rxn01987_c), EC 2.7.1.15
   deoxyribose-5-phosphate + ADP + H+ <-> Thyminose + ATP  (cytosol)
   Genes: dzc:W909_18640 or pao:Pat9b_0005

13. Phosphoglucomutase (rxn34262_c), EC 5.4.2.2, 5.4.2.7
   Ribose 1-phosphate <-> alpha-D-Ribose 5-phosphate  (cytosol)
   Genes: stur:STURON_00823 or ppul:RO07_04785

14. beta-D-Glucose:NADP+ 1-oxoreductase (rxn01109_c), EC 1.1.1.119, 1.1.1.47
   NADP + beta-D-Glucose <-> Gluconolactone + NADPH + H+  (cytosol)
   Genes: bam:Bamb_6448 or cohn:KCTCHS21_23560

15. beta-D-Glucose:NAD+ 1-oxoreductase (rxn01108_c), EC 1.1.1.118, 1.1.1.47
   NAD + beta-D-Glucose <-> NADH + H+ + Gluconolactone  (cytosol)
   Genes: bam:Bamb_6448 or cohn:KCTCHS21_23560

16. D-glucose:ubiquinone oxidoreductase (rxn15633_c), EC 1.1.5.2
   Q + ALPHA-D-GLUCOSE <-> Gluconolactone + QH2  (cytosol)
   Genes: cti:RALTA_B0438

17. D-Gluconate:Nadp+ 2-Oxidoreductase (rxn01277_c), EC 1.1.1.215
   GLCN + NADP <-> 2-Dehydro-D-gluconate + NADPH + H+  (cytosol)
   Genes: ppul:RO07_04285 or rmn:TK49_09400 or ppul:RO07_12805

18. D-Gluconate:(acceptor) 2-oxidoreductase (rxn01279_c), EC 1.1.99.3
   FAD + GLCN <-> 2-Dehydro-D-gluconate + FADH2  (cytosol)
   Genes: ppul:RO07_17190 or ppul:RO07_17195

19. Gluconokinase (rxn34226_c), EC 2.7.1.12
   ATP + GLCN <-> ADP + H+ + 6-Phospho-D-gluconate  (cytosol)
   Genes: ppul:RO07_12830

20. 6-Phosphogluconolactonase (rxn19018_c), EC 3.1.1.31
   6-phospho-D-glucono-1-5-lactone + H2O <-> 6-Phospho-D-gluconate + H+  (cytosol)
   Genes: pses:PSCI_5533 or ppul:RO07_18930 or scc:Spico_0154 or ppul:RO07_14745 or fnk:E1750_16135

21. 6-Phospho-D-gluconate hydro-lyase(2-dehydro-3-deoxy-6-phospho-D-gluconate-forming) (rxn15296_c), EC 4.2.1.12
   6-Phospho-D-gluconate -> 2-Dehydro-3-deoxy-D-galactonate 6-phosphate + H2O  (cytosol)
   Genes: ppul:RO07_12815 or ppul:RO07_14735

22. ATP:2-dehydro-3-deoxy-D-gluconate 6-phosphotransferase (rxn15220_c), EC 2.7.1.45
   ATP + 2-keto-3-deoxygluconate <-> ADP + H+ + 2-Dehydro-3-deoxy-D-galactonate 6-phosphate  (cytosol)
   Genes: ppul:RO07_22910

23. 6-phosphoglucose dehydrogenase (rxn38115_c), EC 1.1.1.49
   NADP + beta-D-Glucose 6-phosphate <-> NADPH + H+ + 6-phospho-D-glucono-1-5-lactone  (cytosol)
   Genes: ppul:RO07_14740